Histidine metabolism in Ogataea polymorpha
Subsystem of HOMOLOGY (hanpo-GEM), a genome-scale metabolic model of Ogataea polymorpha. It holds 19 reactions and 12 genes.

1. aldehyde dehydrogenase (3-aminopropanal, NAD), EC 1.2.1.3
   3-aminopropanal + H2O + NAD → beta-alanine + 2 H+ + NADH  (cytoplasm)
   Genes: Hanpo2_98060 or Hanpo2_16764 or Hanpo2_50694 or Hanpo2_92047 or Hanpo2_92307 or Hanpo2_94101 or Hanpo2_16764 or Hanpo2_50694 or Hanpo2_92047 or Hanpo2_92307 or Hanpo2_94101
   Note: Included by getModelFromHomology

2. aldehyde dehydrogenase (acetaldehyde, NADP), EC 1.2.1.4
   acetaldehyde + H2O + NADP(+) → acetate + 2 H+ + NADPH  (cytoplasm)
   Genes: Hanpo2_16764 or Hanpo2_50694 or Hanpo2_92047 or Hanpo2_92307 or Hanpo2_94101
   Note: Included by getModelFromHomology

3. aldehyde dehydrogenase (acetylaldehyde, NAD), EC 1.2.1.5
   acetaldehyde + H2O + NAD → acetate + 2 H+ + NADH  (mitochondrion)
   Genes: Hanpo2_16764 or Hanpo2_50694 or Hanpo2_92047 or Hanpo2_92307 or Hanpo2_94101
   Note: Included by getModelFromHomology

4. aldehyde dehydrogenase (acetylaldehyde, NADP), EC 1.2.1.5
   acetaldehyde + H2O + NADP(+) → acetate + 2 H+ + NADPH  (mitochondrion)
   Genes: Hanpo2_16764 or Hanpo2_50694 or Hanpo2_92047 or Hanpo2_92307 or Hanpo2_94101 or Hanpo2_16764 or Hanpo2_50694 or Hanpo2_92047 or Hanpo2_92307 or Hanpo2_94101
   Note: Included by getModelFromHomology

5. aldehyde dehydrogenase (indole-3-acetaldehyde, NAD), EC 1.2.1.5
   H2O + indol-3-ylacetaldehyde + NAD → 2 H+ + indole-3-acetate + NADH  (mitochondrion)
   Genes: Hanpo2_16764 or Hanpo2_50694 or Hanpo2_92047 or Hanpo2_92307 or Hanpo2_94101
   Note: Included by getModelFromHomology

6. aldehyde dehydrogenase (indole-3-acetaldehyde, NADP), EC 1.2.1.4
   H2O + indol-3-ylacetaldehyde + NADP(+) → 2 H+ + indole-3-acetate + NADPH  (cytoplasm)
   Genes: Hanpo2_16764 or Hanpo2_50694 or Hanpo2_92047 or Hanpo2_92307 or Hanpo2_94101
   Note: Included by getModelFromHomology

7. aldehyde dehydrogenase (indole-3-acetaldehyde, NADP), EC 1.2.1.5
   H2O + indol-3-ylacetaldehyde + NADP(+) → 2 H+ + indole-3-acetate + NADPH  (mitochondrion)
   Genes: Hanpo2_16764 or Hanpo2_50694 or Hanpo2_92047 or Hanpo2_92307 or Hanpo2_94101 or Hanpo2_16764 or Hanpo2_50694 or Hanpo2_92047 or Hanpo2_92307 or Hanpo2_94101
   Note: Included by getModelFromHomology

8. aldehyde dehydrogenase (phenylacetaldehyde, NAD), EC 1.2.1.3
   H2O + NAD + phenylacetaldehyde → 2 H+ + NADH + phenylacetic acid  (cytoplasm)
   Genes: Hanpo2_16764 or Hanpo2_50694 or Hanpo2_92047 or Hanpo2_92307 or Hanpo2_94101 or Hanpo2_16764 or Hanpo2_50694 or Hanpo2_92047 or Hanpo2_92307 or Hanpo2_94101
   Note: Included by getModelFromHomology

9. Aminobutyraldehyde dehydrogenase, EC 1.2.1.5
   4-aminobutanal + H2O + NAD → gamma-aminobutyrate + 2 H+ + NADH  (mitochondrion)
   Genes: Hanpo2_16764 or Hanpo2_50694 or Hanpo2_92047 or Hanpo2_92307 or Hanpo2_94101
   Note: Included by getModelFromHomology

10. ATP phosphoribosyltransferase, EC 2.4.2.17
   ATP + PRPP → 5-phosphoribosyl-ATP + diphosphate  (cytoplasm)
   Genes: Hanpo2_84904
   Note: Included by getModelFromHomology

11. phosphoribosyl-ATP pyrophosphatase, EC 1.1.1.23, 3.5.4.19, 3.6.1.31
   5-phosphoribosyl-ATP + H2O → 1-(5-phosphoribosyl)-5'-AMP + diphosphate + H+  (cytoplasm)
   Genes: Hanpo2_85162
   Note: Included by getModelFromHomology

12. phosphoribosyl-AMP cyclohydrolase, EC 1.1.1.23, 3.5.4.19, 3.6.1.31
   1-(5-phosphoribosyl)-5'-AMP + H2O → 1-(5-phospho-D-ribosyl)-5-[(5-phospho-D-ribosylamino)methylideneamino]imidazole-4-carboxamide  (cytoplasm)
   Genes: Hanpo2_85162
   Note: Included by getModelFromHomology

13. 1-(5-phosphoribosyl)-5-[(5-phosphoribosylamino)methylideneamino)imidazole-4-carboxamide isomerase, EC 5.3.1.16
   1-(5-phospho-D-ribosyl)-5-[(5-phospho-D-ribosylamino)methylideneamino]imidazole-4-carboxamide → 5-[(5-phospho-1-deoxy-D-ribulos-1-ylamino)methylideneamino]-1-(5-phospho-D-ribosyl)imidazole-4-carboxamide  (cytoplasm)
   Genes: Hanpo2_76992
   Note: Included by getModelFromHomology

14. Imidazole-glycerol-3-phosphate synthase, EC 2.4.2.-, 4.1.3.-
   5-[(5-phospho-1-deoxy-D-ribulos-1-ylamino)methylideneamino]-1-(5-phospho-D-ribosyl)imidazole-4-carboxamide + L-glutamine → AICAR + D-erythro-1-(imidazol-4-yl)glycerol 3-phosphate + H+ + L-glutamate  (cytoplasm)
   Genes: Hanpo2_94646
   Note: Included by getModelFromHomology

15. imidazoleglycerol-phosphate dehydratase, EC 4.2.1.19
   D-erythro-1-(imidazol-4-yl)glycerol 3-phosphate → 3-(imidazol-4-yl)-2-oxopropyl dihydrogen phosphate + H2O  (cytoplasm)
   Genes: Hanpo2_5846
   Note: Included by getModelFromHomology

16. histidinol-phosphate transaminase, EC 2.6.1.9
   3-(imidazol-4-yl)-2-oxopropyl dihydrogen phosphate + L-glutamate → 2-oxoglutarate + L-histidinol phosphate  (cytoplasm)
   Genes: Hanpo2_102119
   Note: Included by getModelFromHomology

17. histidinol dehydrogenase, EC 1.1.1.23, 3.5.4.19, 3.6.1.31
   H2O + L-histidinol + 2 NAD → 3 H+ + L-histidine + 2 NADH  (cytoplasm)
   Genes: Hanpo2_85162
   Note: Included by getModelFromHomology

18. acetaldehyde dehydrogenase, EC 1.2.1.3
   acetaldehyde + H2O + NAD → acetate + H+ + NADH  (cytoplasm)
   Genes: Hanpo2_98060 or Hanpo2_16764 or Hanpo2_50694 or Hanpo2_92047 or Hanpo2_92307 or Hanpo2_94101 or Hanpo2_16764 or Hanpo2_50694 or Hanpo2_92047 or Hanpo2_92307 or Hanpo2_94101 or Hanpo2_16764 or Hanpo2_50694 or Hanpo2_92047 or Hanpo2_92307 or Hanpo2_94101
   Note: Included by getModelFromHomology

19. raffinose invertase, EC 5.3.1.16
   raffinose → D-fructose + melibiose  (extracellular)
   Genes: Hanpo2_76992
   Note: Included by getModelFromHomology

Genes: Hanpo2_76992, Hanpo2_98060, Hanpo2_16764, Hanpo2_50694, Hanpo2_92047, Hanpo2_92307, Hanpo2_94101, Hanpo2_84904, Hanpo2_85162, Hanpo2_102119, Hanpo2_94646, Hanpo2_5846